Organism: Roseiarcus fermentans. Proteins placed by automatic annotation (unreviewed entries).

Sub-pathway: dTMP from thymine
Step 1 of 2: thymidine phosphorylase (EC 2.4.2.4); pyrimidine-nucleoside phosphorylase (EC 2.4.2.2). Genes: deoA (DFR50_11826, A0A366F9A3)
  thymidine + phosphate = 2-deoxy-alpha-D-ribose 1-phosphate + thymine [RHEA:16037]

Pathway: dTMP biosynthesis via salvage pathway (pyrimidine metabolism) in Roseiarcus fermentans.
